Organism: Davidia involucrata
Source: MapMan bin assignment (PLAZA 5.0)

Genes assigned to this bin (3):
- Dinv03572
- Dinv32059
- Dinv05039

MapMan bin: Photosynthesis > photophosphorylation > cytochrome b6/f complex > assembly > assembly factor (HCF153)
Identifier: 1.1.2.9.3
Parent bin: Photosynthesis > photophosphorylation > cytochrome b6/f complex > assembly
